EMBL GEMs Kribbella flavida DSM 17836: Purine and Pyrimidine Biosynthesis
Organism: Kribbella flavida DSM 17836
24 reactions and 30 genes.
The model file names no subsystems; reactions are grouped by the subsystem or pathway that their identifiers have in BiGG, VMH, KEGG or MetaCyc, so a group may be only a fragment of its pathway.

1. Adenylosuccinate synthase, EC 6.3.4.4
   L-Aspartate + GTP + IMP -> N6-(1,2-Dicarboxyethyl)-AMP + GDP + 2 H+ + Phosphate  (cytosol)
   Genes: WP_012924253.1

2. Adenylsuccinate lyase, EC 4.3.2.2
   N6-(1,2-Dicarboxyethyl)-AMP <-> AMP + Fumarate  (cytosol)
   Genes: WP_012924232.1

3. Adenylosuccinate lyase, EC 4.3.2.2
   (S)-2-[5-Amino-1-(5-phospho-D-ribosyl)imidazole-4-carboxamido]succinate <-> 5-Amino-1-(5-Phospho-D-ribosyl)imidazole-4-carboxamide + Fumarate  (cytosol)
   Genes: WP_012924232.1

4. Phosphoribosylaminoimidazolecarboxamide formyltransferase, EC 2.1.2.3
   10-Formyltetrahydrofolate + 5-Amino-1-(5-Phospho-D-ribosyl)imidazole-4-carboxamide <-> 5-Formamido-1-(5-phospho-D-ribosyl)imidazole-4-carboxamide + 5,6,7,8-Tetrahydrofolate  (cytosol)
   Genes: WP_012918936.1 or WP_012922460.1

5. IMP cyclohydrolase, EC 3.5.4.10
   H2O + IMP <-> 5-Formamido-1-(5-phospho-D-ribosyl)imidazole-4-carboxamide  (cytosol)
   Genes: WP_012918936.1 or WP_012922460.1

6. Phosphoribosylglycinamide formyltransferase, EC 2.1.2.2
   10-Formyltetrahydrofolate + N1-(5-Phospho-D-ribosyl)glycinamide <-> N2-Formyl-N1-(5-phospho-D-ribosyl)glycinamide + H+ + 5,6,7,8-Tetrahydrofolate  (cytosol)
   Genes: WP_012918935.1 or WP_012921630.1

7. Phosphoribosylformylglycinamidine synthase, EC 6.3.5.3
   ATP + N2-Formyl-N1-(5-phospho-D-ribosyl)glycinamide + L-Glutamine + H2O -> ADP + 2-(Formamido)-N1-(5-phospho-D-ribosyl)acetamidine + L-Glutamate + H+ + Phosphate  (cytosol)
   Genes: WP_012924214.1 and WP_012924216.1

8. Phosphoribosylaminoimidazole synthase, EC 6.3.3.1
   ATP + 2-(Formamido)-N1-(5-phospho-D-ribosyl)acetamidine -> ADP + 5-amino-1-(5-phospho-D-ribosyl)imidazole + 2 H+ + Phosphate  (cytosol)
   Genes: WP_012918302.1

9. Phosphoribosylaminoimidazole carboxylase, EC 6.3.4.18
   5-amino-1-(5-phospho-D-ribosyl)imidazole + ATP + Bicarbonate -> 5-phosphoribosyl-5-carboxyaminoimidazole + ADP + H+ + Phosphate  (cytosol)
   Genes: WP_012917884.1

10. Phosphoribosylaminoimidazole carboxylase (mutase rxn), EC 5.4.99.18
   5-amino-1-(5-phospho-D-ribosyl)imidazole-4-carboxylate <-> 5-phosphoribosyl-5-carboxyaminoimidazole  (cytosol)
   Genes: WP_012917884.1

11. Aspartate carbamoyltransferase, EC 2.1.3.2
   L-Aspartate + Carbamoyl phosphate -> N-Carbamoyl-L-aspartate + H+ + Phosphate  (cytosol)
   Genes: WP_041289433.1

12. Dihydroorotase, EC 3.5.2.3
   (S)-Dihydroorotate + H2O <-> N-Carbamoyl-L-aspartate + H+  (cytosol)
   Genes: WP_012921932.1 or WP_012923720.1

13. CTP synthase (glutamine), EC 6.3.4.2
   ATP + L-Glutamine + H2O + UTP -> ADP + CTP + L-Glutamate + 2 H+ + Phosphate  (cytosol)
   Genes: WP_012922979.1

14. Dihydoorotic acid dehydrogenase (quinone8)
   (S)-Dihydroorotate + Ubiquinone-8 -> Orotate + Ubiquinol-8  (cytosol)
   Genes: WP_012921928.1

15. Orotate phosphoribosyltransferase, EC 2.4.2.10
   Orotidine 5'-phosphate + Diphosphate <-> Orotate + 5-Phospho-alpha-D-ribose 1-diphosphate  (cytosol)
   Genes: WP_012922165.1 or WP_012924275.1

16. Glutamine phosphoribosyldiphosphate amidotransferase, EC 2.4.2.14
   L-Glutamine + H2O + 5-Phospho-alpha-D-ribose 1-diphosphate -> L-Glutamate + Diphosphate + 5-Phospho-beta-D-ribosylamine  (cytosol)
   Genes: WP_012918301.1 or WP_012920543.1

17. Phosphoribosylglycinamide synthase, EC 6.3.4.13
   ATP + Glycine + 5-Phospho-beta-D-ribosylamine <-> ADP + N1-(5-Phospho-D-ribosyl)glycinamide + H+ + Phosphate  (cytosol)
   Genes: WP_012924236.1

18. Dihydroorotic acid (menaquinone-8)
   (S)-Dihydroorotate + Menaquinone 8 -> Menaquinol 8 + Orotate  (cytosol)
   Genes: WP_012921928.1

19. Dihydoorotic acid dehydrogenase  irreversible, EC 1.3.99.11
   (S)-Dihydroorotate + O2 -> Hydrogen peroxide + Orotate  (cytosol)
   Genes: WP_012921928.1

20. IMP dehydrogenase, EC 1.1.1.205
   H2O + IMP + Nicotinamide adenine dinucleotide -> H+ + Nicotinamide adenine dinucleotide - reduced + Xanthosine 5'-phosphate  (cytosol)
   Genes: WP_012922800.1 or WP_012923363.1 or WP_012923582.1 or (WP_012922036.1 and WP_012923582.1 and WP_012923583.1)

21. GMP synthase, EC 6.3.5.2
   ATP + Ammonium + Xanthosine 5'-phosphate -> AMP + GMP + 2 H+ + Diphosphate  (cytosol)
   Genes: WP_012920633.1

22. GMP synthase, EC 6.3.5.2
   ATP + L-Glutamine + H2O + Xanthosine 5'-phosphate -> AMP + L-Glutamate + GMP + 2 H+ + Diphosphate  (cytosol)
   Genes: WP_012920633.1 or WP_012923567.1

23. Orotidine-5'-phosphate decarboxylase, EC 4.1.1.23
   H+ + Orotidine 5'-phosphate -> CO2 + UMP  (cytosol)
   Genes: WP_012922165.1 or WP_041289432.1

24. Phosphoribosylaminoimidazolesuccinocarboxamide synthase, EC 6.3.2.6
   5-amino-1-(5-phospho-D-ribosyl)imidazole-4-carboxylate + L-Aspartate + ATP -> (S)-2-[5-Amino-1-(5-phospho-D-ribosyl)imidazole-4-carboxamido]succinate + ADP + H+ + Phosphate  (cytosol)
   Genes: WP_012919716.1 or WP_012924224.1